Organism: Arabidopsis thaliana
Source: MapMan bin assignment (PLAZA 5.0)

Genes assigned to this bin (1):
- TCP-1 (T-complex protein 1 alpha subunit)

MapMan bin: Cytoskeleton organisation > actin and tubulin folding > CCT chaperonin folding complex > subunit alpha (CCT1)
Identifier: 20.3.1.1
Parent bin: Cytoskeleton organisation > actin and tubulin folding > CCT chaperonin folding complex
